Organism: Mastacembelus armatus. Proteins placed by automatic annotation (unreviewed entries).

Sub-pathway: S-adenosyl-L-methionine from L-methionine
Step 1 of 1: methionine adenosyltransferase (EC 2.5.1.6). Genes: ENSMAMG00000005162.2 (A0A3Q3L158), ENSMAMG00000010232.2 (A0A3Q3LPD8), ENSMAMG00000016940.2 (A0A3Q3MCT3), ENSMAMG00000021845.2 (A0A3Q3NA08)
  L-methionine + ATP + H2O = S-adenosyl-L-methionine + phosphate + diphosphate [RHEA:21080]

Not placed at a step:
Other members. Genes: ENSMAMG00000013146.2 (A0A3Q3LYC1)

Pathway: S-adenosyl-L-methionine biosynthesis (amino-acid biosynthesis) in Mastacembelus armatus.
